UDP-alpha-D-glucuronate biosynthesis in Sipha flava

Class: Nucleotide-sugar biosynthesis. Proteins placed by automatic annotation (unreviewed entries).

Sub-pathway: UDP-alpha-D-glucuronate from UDP-alpha-D-glucose
Step 1 of 1: UDP-glucose 6-dehydrogenase (EC 1.1.1.22). Genes: LOC112692053 (A0A8B8GGK3)
  UDP-alpha-D-glucose + 2 NAD(+) + H2O = UDP-alpha-D-glucuronate + 2 NADH + 3 H(+) [RHEA:23596]
